Organism: Bos taurus

Receptors in cell-cell communication lists:
DCC: listed by ConnectomeDB2025; inferred from the human pair; PMID 17174565
ITGA6: listed by ConnectomeDB2025; inferred from the human pair; PMID 21799154
ITGB1 (Integrin beta-1): listed by ConnectomeDB2025; inferred from the human pair; PMID 21799154
NEO1: listed by ConnectomeDB2025; inferred from the human pair; PMID 18719102
UNC5A: listed by ConnectomeDB2025; inferred from the human pair; PMID 17174565
UNC5B: listed by ConnectomeDB2025; inferred from the human pair; PMID 18719102

Ligand: NTN4